Organism: Lineolata rhizophorae. Proteins placed by automatic annotation (unreviewed entries).

Sub-pathway: sulfite from sulfate
Step 1 of 3: sulfate adenylyltransferase (EC 2.7.7.4); adenylyl-sulfate kinase (EC 2.7.1.25). Genes: MET3 (BDY21DRAFT_384203, A0A6A6P9N3)
  sulfate + ATP + H(+) = adenosine 5'-phosphosulfate + diphosphate [RHEA:18133]
  adenosine 5'-phosphosulfate + ATP = 3'-phosphoadenylyl sulfate + ADP + H(+) [RHEA:24152]
Step 2 of 3: adenylyl-sulfate kinase (EC 2.7.1.25). Genes: BDY21DRAFT_279208 (A0A6A6PAX1)
  adenosine 5'-phosphosulfate + ATP = 3'-phosphoadenylyl sulfate + ADP + H(+) [RHEA:24152]

Pathway: hydrogen sulfide biosynthesis (sulfur metabolism) in Lineolata rhizophorae.
